# Riboflavin metabolism - Alpha proteobacterium HIMB5
KEGG pathway apm00740
Organism: Alpha proteobacterium HIMB5 (Prokaryotes > Bacteria > Alphaproteobacteria > unclassified Pelagibacteraceae)
Genes are placed on KEGG's reference pathway by orthology. The organism may not use every step.
Only part of this genome's gene assignments is listed here.
Class: Metabolism > Metabolism of cofactors and vitamins

Reactions:
- Riboflavin => FMN. ATP + Riboflavin <=> ADP + FMN (R00549, EC 2.7.1.26). Catalysed by riboflavin kinase / FMN adenylyltransferase: HIMB5_00000950.
- FMN => FAD. ATP + FMN <=> Diphosphate + FAD (R00161, EC 2.7.7.2). Catalysed by riboflavin kinase / FMN adenylyltransferase: HIMB5_00000950.
